# Carbon fixation in photosynthetic organisms - Pseudomonas antarctica
KEGG pathway panr00710
Organism: Pseudomonas antarctica (Prokaryotes > Bacteria > other Gammaproteobacteria > Pseudomonas)
Projected from a reference pathway through KEGG orthologs, so not all of it need apply to this organism.
Class: Metabolism > Energy metabolism

Reductive pentose phosphate cycle (Calvin cycle) (module M00165, partly present)
1) CO2 + D-Ribulose 1,5-bisphosphate => 3-Phospho-D-glycerate. Reaction R00024. No gene is listed for this step.
2) 3-Phospho-D-glycerate => 3-Phospho-D-glyceroyl phosphate. ATP + 3-Phospho-D-glycerate <=> ADP + 3-Phospho-D-glyceroyl phosphate (R01512, EC 2.7.2.3). Catalysed by phosphoglycerate kinase: A7J50_5431.
3) 3-Phospho-D-glyceroyl phosphate => D-Glyceraldehyde 3-phosphate. D-Glyceraldehyde 3-phosphate + Orthophosphate + NAD+ <=> 3-Phospho-D-glyceroyl phosphate + NADH + H+ (R01061, EC 1.2.1.12). Catalysed by glyceraldehyde 3-phosphate dehydrogenase (phosphorylating): A7J50_1691, A7J50_4734.
4) D-Glyceraldehyde 3-phosphate <=> Glycerone phosphate (R01015, EC 5.3.1.1). Catalysed by triosephosphate isomerase (TIM): A7J50_2934, A7J50_5003.
5) D-Glyceraldehyde 3-phosphate + Glycerone phosphate => D-Fructose 1,6-bisphosphate. D-Fructose 1,6-bisphosphate <=> Glycerone phosphate + D-Glyceraldehyde 3-phosphate (R01068, EC 4.1.2.13). Catalysed by fructose-bisphosphate aldolase, class I: A7J50_2932; fructose-bisphosphate aldolase, class II: A7J50_5428.
6) D-Fructose 1,6-bisphosphate => D-Fructose 6-phosphate. D-Fructose 1,6-bisphosphate + H2O <=> D-Fructose 6-phosphate + Orthophosphate (R00762, EC 3.1.3.11). Catalysed by fructose-1,6-bisphosphatase I: A7J50_0342.
7) D-Fructose 6-phosphate + D-Glyceraldehyde 3-phosphate <=> D-Erythrose 4-phosphate + D-Xylulose 5-phosphate (R01067, EC 2.2.1.1). Catalysed by transketolase: A7J50_2356, A7J50_5433.
8) D-Erythrose 4-phosphate + Glycerone phosphate => Sedoheptulose 1,7-bisphosphate. Sedoheptulose 1,7-bisphosphate <=> Glycerone phosphate + D-Erythrose 4-phosphate (R01829, EC 4.1.2.13). Catalysed by fructose-bisphosphate aldolase, class I: A7J50_2932; fructose-bisphosphate aldolase, class II: A7J50_5428.
9) From the product of step 7: D-Erythrose 4-phosphate + D-Fructose 6-phosphate => Sedoheptulose 7-phosphate + D-Glyceraldehyde 3-phosphate. Sedoheptulose 7-phosphate + D-Glyceraldehyde 3-phosphate <=> D-Erythrose 4-phosphate + D-Fructose 6-phosphate (R08575, EC 2.2.1.2). Catalysed by transaldolase: A7J50_1710, A7J50_2258.
10) From the product of step 8: Sedoheptulose 1,7-bisphosphate => Sedoheptulose 7-phosphate. Reaction R01845. No gene is listed for this step.
11) Sedoheptulose 7-phosphate + D-Glyceraldehyde 3-phosphate <=> D-Ribose 5-phosphate + D-Xylulose 5-phosphate (R01641, EC 2.2.1.1). Catalysed by transketolase: A7J50_2356, A7J50_5433.
12) D-Ribose 5-phosphate <=> D-Ribulose 5-phosphate (R01056, EC 5.3.1.6). Catalysed by ribose 5-phosphate isomerase A: A7J50_5552; ribose 5-phosphate isomerase B: A7J50_2374.
13) From the product of step 11: D-Xylulose 5-phosphate => D-Ribulose 5-phosphate. D-Ribulose 5-phosphate <=> D-Xylulose 5-phosphate (R01529, EC 5.1.3.1). Catalysed by ribulose-phosphate 3-epimerase: A7J50_5288.
14) D-Ribulose 5-phosphate => D-Ribulose 1,5-bisphosphate. Reaction R01523. No gene is listed for this step.

C4-dicarboxylic acid cycle, phosphoenolpyruvate carboxykinase type (module M00170, partly present)
1) Phosphoenolpyruvate => Oxaloacetate. Orthophosphate + Oxaloacetate <=> H2O + Phosphoenolpyruvate + CO2 (R00345, EC 4.1.1.31). Catalysed by phosphoenolpyruvate carboxylase: A7J50_1285, A7J50_2326.
2) Oxaloacetate <=> L-Aspartate. Reaction R00355. No gene is listed for this step.
3) L-Aspartate <=> Oxaloacetate. Reaction R00355. No gene is listed for this step.
4) Oxaloacetate => Phosphoenolpyruvate. ATP + Oxaloacetate <=> ADP + Phosphoenolpyruvate + CO2 (R00341, EC 4.1.1.49). Catalysed by phosphoenolpyruvate carboxykinase (ATP): A7J50_0258.

Further reactions
  (S)-Malate <=> Pyruvate + CO2. (S)-Malate + NADP+ <=> Pyruvate + CO2 + NADPH + H+ (R00216, EC 1.1.1.40). Catalysed by malate dehydrogenase (oxaloacetate-decarboxylating)(NADP+): A7J50_0394.
